L-methionine biosynthesis via salvage pathway in Candidatus Competibacter denitrificans Run_A_D11

Class: Amino-acid biosynthesis. Proteins placed by automatic annotation (unreviewed entries).

Sub-pathway: L-methionine from S-methyl-5-thio-alpha-D-ribose 1-phosphate
Step 1 of 6: S-methyl-5-thioribose-1-phosphate isomerase (EC 5.3.1.23). Genes: mtnA (BN873_10034, W6MAJ3)
  5-(methylsulfanyl)-alpha-D-ribose 1-phosphate = 5-(methylsulfanyl)-D-ribulose 1-phosphate [RHEA:19989]
  5-deoxy-alpha-D-ribose 1-phosphate = 5-deoxy-D-ribulose 1-phosphate [RHEA:61296]
